# Protein biosynthesis > organelle machinery > plastidial ribosome > large ribosomal subunit proteome > component psRPL31

Organism: Lotus japonicus
Source: MapMan bin assignment (PLAZA 5.0)

Genes assigned to this bin (1):
- Lj5g0023115

Identifier: 17.7.2.1.26
Parent bin: Protein biosynthesis > organelle machinery > plastidial ribosome > large ribosomal subunit proteome
